A KEGG organism pathway
Organism: Roseobacter denitrificans (Prokaryotes > Bacteria > Alphaproteobacteria > Roseobacter)
The steps and any description are KEGG's general ones. This genome's genes are matched to them by orthology.

[Genes]
RD1_1281: oxidoreductase, putative [K00076; EC 1.1.1.159]

This pathway is Secondary bile acid biosynthesis - Roseobacter denitrificans.
KEGG pathway rde00121
Class: Metabolism > Lipid metabolism
